Organism: Gallus gallus

Inferred computationally, by protein orthology, from the curated human pathway; names of forms and residue numbers follow that pathway's proteins.

Steps (the source gives no order):

1. Mig-2 recruits Migfilin to the cell-ECM adhesions
Equation: FBLIM1 + FERMT2 → MIG-2:MIGFILIN
Location: cytosol
Where:
  MIG-2:MIGFILIN = complex of FBLIM1, FERMT2
PMID: 12679033

2. Migfilin interacts with VASP
Equation: FBLIM1 + VASP → MIGFILIN:VASP
Location: cytosol
Where:
  MIGFILIN:VASP = complex of FBLIM1, VASP
PMID: 16531412

Members (sub-pathways included) (9): ACTN1, ARHGEF6, FBLIM1, FERMT2, PARVA, PARVB, PXN, TESK1, VASP

These steps make up the pathway: Cell-extracellular matrix interactions
Reactome R-GGA-446353

Part of: Cell junction organization
Child pathways:
- Localization of the PINCH-ILK-PARVIN complex to focal adhesions
- Regulation of cytoskeletal remodeling and cell spreading by IPP complex components

PMID: 16314921, 15246679